# Tyrosine metabolism - Parasphingopyxis sp. CP4
KEGG pathway parp00350
Organism: Parasphingopyxis sp. CP4 (Prokaryotes > Bacteria > Alphaproteobacteria > Parasphingopyxis)
Genes are placed on KEGG's reference pathway by orthology. The organism may not use every step.
Only part of this genome's gene assignments is listed here.
Class: Metabolism > Amino acid metabolism

Tyrosine degradation, tyrosine => homogentisate (module M00044, complete in this genome)
(1) L-Tyrosine <=> 3-(4-Hydroxyphenyl)pyruvate. L-Tyrosine + 2-Oxoglutarate <=> 3-(4-Hydroxyphenyl)pyruvate + L-Glutamate (R00734, EC 2.6.1.57, 2.6.1.9). Catalysed by histidinol-phosphate aminotransferase: HFP51_11080; aromatic-amino-acid transaminase: HFP51_09200.
(2) 3-(4-Hydroxyphenyl)pyruvate => Homogentisate. 3-(4-Hydroxyphenyl)pyruvate + Oxygen <=> Homogentisate + CO2 (R02521, EC 1.13.11.27). Catalysed by 4-hydroxyphenylpyruvate dioxygenase: hppD (HFP51_13810).
(3) Homogentisate => 4-Maleylacetoacetate. Homogentisate + Oxygen <=> 4-Maleylacetoacetate (R02519, EC 1.13.11.5). Catalysed by homogentisate 1,2-dioxygenase: HFP51_13805.
(4) 4-Maleylacetoacetate <=> 4-Fumarylacetoacetate (R03181, EC 5.2.1.2). Catalysed by maleylacetoacetate isomerase: maiA (HFP51_10040).
(5) 4-Fumarylacetoacetate => Acetoacetate + Fumarate. Acetoacetate + Fumarate <=> 4-Fumarylacetoacetate + H2O (R01364, EC 3.7.1.2). Catalysed by fumarylacetoacetate (FAA) hydrolase: HFP51_14020.

Further reactions
  Tyramine => 4-Hydroxyphenylacetaldehyde. Tyramine + H2O + Oxygen <=> 4-Hydroxyphenylacetaldehyde + Ammonia + Hydrogen peroxide (R02382, EC 1.4.3.4). Catalysed by monoamine oxidase: HFP51_13205.
  Succinate semialdehyde => Succinate. Succinate semialdehyde + NAD+ + H2O <=> Succinate + NADH + H+ (R00713, EC 1.2.1.16). Catalysed by succinate-semialdehyde dehydrogenase / glutarate-semialdehyde dehydrogenase: HFP51_02120, HFP51_07060.
  Succinate semialdehyde => Succinate. Succinate semialdehyde + NADP+ + H2O <=> Succinate + NADPH + H+ (R00714, EC 1.2.1.16, 1.2.1.79). Catalysed by succinate-semialdehyde dehydrogenase / glutarate-semialdehyde dehydrogenase: HFP51_02120, HFP51_07060.
  Dopamine => 3,4-Dihydroxyphenylacetaldehyde. Dopamine + H2O + Oxygen <=> 3,4-Dihydroxyphenylacetaldehyde + Ammonia + Hydrogen peroxide (R04300, EC 1.4.3.4). Catalysed by monoamine oxidase: HFP51_13205.
  3-Methoxytyramine => 3-Methoxy-4-hydroxyphenylacetaldehyde. 3-Methoxytyramine + H2O + Oxygen <=> 3-Methoxy-4-hydroxyphenylacetaldehyde + Hydrogen peroxide + Ammonia (R04890, EC 1.4.3.4). Catalysed by monoamine oxidase: HFP51_13205.
  L-Noradrenaline => 3,4-Dihydroxymandelaldehyde. L-Noradrenaline + H2O + Oxygen <=> 3,4-Dihydroxymandelaldehyde + Ammonia + Hydrogen peroxide (R02532, EC 1.4.3.4). Catalysed by monoamine oxidase: HFP51_13205.
  L-Normetanephrine => 3-Methoxy-4-hydroxyphenylglycolaldehyde. L-Normetanephrine + H2O + Oxygen <=> 3-Methoxy-4-hydroxyphenylglycolaldehyde + Ammonia + Hydrogen peroxide (R04893, EC 1.4.3.4). Catalysed by monoamine oxidase: HFP51_13205.
  L-Adrenaline => 3,4-Dihydroxymandelaldehyde. L-Adrenaline + H2O + Oxygen <=> 3,4-Dihydroxymandelaldehyde + Methylamine + Hydrogen peroxide (R02919, EC 1.4.3.4). Catalysed by monoamine oxidase: HFP51_13205.
  L-Metanephrine => 3-Methoxy-4-hydroxyphenylglycolaldehyde. L-Metanephrine + H2O + Oxygen <=> 3-Methoxy-4-hydroxyphenylglycolaldehyde + Hydrogen peroxide + Methylamine (R04894, EC 1.4.3.4). Catalysed by monoamine oxidase: HFP51_13205.
  3,4-Dihydroxyphenylethyleneglycol <=> 3,4-Dihydroxymandelaldehyde. 3,4-Dihydroxyphenylethyleneglycol + NAD+ <=> 3,4-Dihydroxymandelaldehyde + NADH + H+ (R04880, EC 1.1.1.1). Catalysed by S-(hydroxymethyl)glutathione dehydrogenase / alcohol dehydrogenase: HFP51_01095, HFP51_07640.

Modules complete in this genome
  Tyrosine degradation, tyrosine => homogentisate (M00044)
